Organism: Candidatus Pantoea floridensis. Proteins placed by automatic annotation (unreviewed entries).

Other members. Genes: purR (SAMN06273570_0088, A0A286BLP5)

Pathway: purine nucleotide biosynthesis (purine metabolism) in Candidatus Pantoea floridensis.
